MapMan bin: Solute transport > channels > MCU calcium uniporter complex > channel component MCU
Species: Spirodela polyrhiza
Database: MapMan bin assignment (PLAZA 5.0)
Identifier: 24.3.15.1
Parent bin: Solute transport > channels > MCU calcium uniporter complex

Genes assigned to this bin (3):
- Spipo3G0011300
- Spipo2G0113800
- Spipo3G0011200
